MapMan bin: RNA biosynthesis > organelle machinery > RNA polymerase activities > plastid-encoded RNA polymerase (PEP) complex > regulatory co-factor components
Species: Zea mays
Database: MapMan bin assignment (MapMan store resource 537)
Identifier: 15.6.1.2.3
Parent bin: RNA biosynthesis > organelle machinery > RNA polymerase activities > plastid-encoded RNA polymerase (PEP) complex
Child terms with annotated genes: RNA biosynthesis > organelle machinery > RNA polymerase activities > plastid-encoded RNA polymerase (PEP) complex > regulatory co-factor components > component TAC5 (1); RNA biosynthesis > organelle machinery > RNA polymerase activities > plastid-encoded RNA polymerase (PEP) complex > regulatory co-factor components > component TAC9 (1); RNA biosynthesis > organelle machinery > RNA polymerase activities > plastid-encoded RNA polymerase (PEP) complex > regulatory co-factor components > component TAC13 (1); RNA biosynthesis > organelle machinery > RNA polymerase activities > plastid-encoded RNA polymerase (PEP) complex > regulatory co-factor components > component TAC16 (1); RNA biosynthesis > organelle machinery > RNA polymerase activities > plastid-encoded RNA polymerase (PEP) complex > regulatory co-factor components > component TAC17 (1); RNA biosynthesis > organelle machinery > RNA polymerase activities > plastid-encoded RNA polymerase (PEP) complex > regulatory co-factor components > component TAC18 (1); RNA biosynthesis > organelle machinery > RNA polymerase activities > plastid-encoded RNA polymerase (PEP) complex > regulatory co-factor components > FSD2-interacting component PRDA1 (1)

RNA biosynthesis > organelle machinery > RNA polymerase activities > plastid-encoded RNA polymerase (PEP) complex > regulatory co-factor components > component TAC5 (1):
LOC100281154

RNA biosynthesis > organelle machinery > RNA polymerase activities > plastid-encoded RNA polymerase (PEP) complex > regulatory co-factor components > component TAC9 (1):
LOC100278261

RNA biosynthesis > organelle machinery > RNA polymerase activities > plastid-encoded RNA polymerase (PEP) complex > regulatory co-factor components > component TAC13 (1):
LOC100284988

RNA biosynthesis > organelle machinery > RNA polymerase activities > plastid-encoded RNA polymerase (PEP) complex > regulatory co-factor components > component TAC16 (1):
LOC100383193

RNA biosynthesis > organelle machinery > RNA polymerase activities > plastid-encoded RNA polymerase (PEP) complex > regulatory co-factor components > component TAC17 (1):
- LOC103627865 (P-loop guanosine triphosphatase YjiA)

RNA biosynthesis > organelle machinery > RNA polymerase activities > plastid-encoded RNA polymerase (PEP) complex > regulatory co-factor components > component TAC18 (1):
- LOC100277516 (plastid transcriptionally active 18)

RNA biosynthesis > organelle machinery > RNA polymerase activities > plastid-encoded RNA polymerase (PEP) complex > regulatory co-factor components > FSD2-interacting component PRDA1 (1):
- LOC100276194 (uncharacterized LOC100276194)
